Organism: Mobilisporobacter senegalensis. Proteins placed by automatic annotation (unreviewed entries).

Other members. Genes: lspA (EDD66_10392, A0A3N1XW49)

Pathway: lipoprotein biosynthesis (signal peptide cleavage) (protein modification) in Mobilisporobacter senegalensis.
